# DNA damage response > homologous recombination repair (HR) > ssDNA endonuclease (COM1/SAE2)

Organism: Chenopodium quinoa
Source: MapMan bin assignment (MapMan store resource 546)

Genes assigned to this bin (2):
- aur62028915-ra
- aur62005634-ra

Identifier: 14.3.5
Parent bin: DNA damage response > homologous recombination repair (HR)
